# Cell wall organisation > hemicellulose > heteromannan > biosynthesis > mannan biosynthesis accessory protein

Organism: Spirodela polyrhiza
Source: MapMan bin assignment (PLAZA 5.0)

Genes assigned to this bin (1):
- Spipo12G0059200

Identifier: 21.2.3.1.2
Parent bin: Cell wall organisation > hemicellulose > heteromannan > biosynthesis
